Pathway: Glycolysis / Gluconeogenesis - Bacillus mobilis
KEGG pathway bmob00010
Organism: Bacillus mobilis (Prokaryotes > Bacteria > Bacilli > Bacillus)
Derived from the reference map by orthology, which does not show that the pathway is active here.
Class: Metabolism > Carbohydrate metabolism

[Glycolysis (Embden-Meyerhof pathway), glucose => pyruvate (module M00001, complete in this genome)]
Step 1: alpha-D-Glucose => alpha-D-Glucose 6-phosphate. ATP + alpha-D-Glucose <=> ADP + alpha-D-Glucose 6-phosphate (R01786, EC 2.7.1.2). Catalysed by glucokinase: MLA2C4_09310, MLA2C4_22285.
Step 2: alpha-D-Glucose 6-phosphate <=> D-Fructose 6-phosphate (R13199, EC 5.3.1.9). Catalysed by glucose-6-phosphate isomerase: MLA2C4_25495.
Step 3: D-Fructose 6-phosphate => D-Fructose 1,6-bisphosphate. ATP + D-Fructose 6-phosphate <=> ADP + D-Fructose 1,6-bisphosphate (R00756, EC 2.7.1.11). Catalysed by 6-phosphofructokinase 1: MLA2C4_23895.
Step 4: D-Fructose 1,6-bisphosphate <=> Glycerone phosphate + D-Glyceraldehyde 3-phosphate (R01068, EC 4.1.2.13). Catalysed by fructose-bisphosphate aldolase, class II: MLA2C4_27625.
Step 5: Glycerone phosphate <=> D-Glyceraldehyde 3-phosphate. D-Glyceraldehyde 3-phosphate <=> Glycerone phosphate (R01015, EC 5.3.1.1). Catalysed by triosephosphate isomerase (TIM): MLA2C4_26575.
Step 6: D-Glyceraldehyde 3-phosphate <=> 3-Phospho-D-glyceroyl phosphate. D-Glyceraldehyde 3-phosphate + Orthophosphate + NAD+ <=> 3-Phospho-D-glyceroyl phosphate + NADH + H+ (R01061, EC 1.2.1.12, 1.2.1.59). Catalysed by glyceraldehyde 3-phosphate dehydrogenase (phosphorylating): MLA2C4_26585; glyceraldehyde-3-phosphate dehydrogenase (NAD(P)+) (phosphorylating): MLA2C4_23810. Alternatively: D-Glyceraldehyde 3-phosphate + Orthophosphate + NADP+ <=> 3-Phospho-D-glyceroyl phosphate + NADPH + H+ (R01063, EC 1.2.1.59). Catalysed by glyceraldehyde-3-phosphate dehydrogenase (NAD(P)+) (phosphorylating): MLA2C4_23810.
Step 7: 3-Phospho-D-glyceroyl phosphate <=> 3-Phospho-D-glycerate. ATP + 3-Phospho-D-glycerate <=> ADP + 3-Phospho-D-glyceroyl phosphate (R01512, EC 2.7.2.3). Catalysed by phosphoglycerate kinase: pgk (MLA2C4_26580).
Step 8: 3-Phospho-D-glycerate <=> 2-Phospho-D-glycerate. 2-Phospho-D-glycerate <=> 3-Phospho-D-glycerate (R01518, EC 5.4.2.11, 5.4.2.12). Catalysed by 2,3-bisphosphoglycerate-dependent phosphoglycerate mutase: MLA2C4_10550, MLA2C4_13270, MLA2C4_16275, MLA2C4_19565, MLA2C4_25865; 2,3-bisphosphoglycerate-independent phosphoglycerate mutase: MLA2C4_26570.
Step 9: 2-Phospho-D-glycerate <=> Phosphoenolpyruvate. 2-Phospho-D-glycerate <=> Phosphoenolpyruvate + H2O (R00658, EC 4.2.1.11). Catalysed by enolase 1/2/3: MLA2C4_26565.
Step 10: Phosphoenolpyruvate => Pyruvate. ATP + Pyruvate <=> ADP + Phosphoenolpyruvate (R00200, EC 2.7.1.40). Catalysed by pyruvate kinase: MLA2C4_17450, pyk (MLA2C4_23890).

[Gluconeogenesis, oxaloacetate => fructose-6P (module M00003, complete in this genome)]
Step 1: Oxaloacetate => Phosphoenolpyruvate. ATP + Oxaloacetate <=> ADP + Phosphoenolpyruvate + CO2 (R00341, EC 4.1.1.49). Catalysed by phosphoenolpyruvate carboxykinase (ATP): pckA (MLA2C4_24815).
Step 2: Phosphoenolpyruvate <=> 2-Phospho-D-glycerate. Reaction R00658 (MLA2C4_26565), as in step 9 of module M00001.
Step 3: 2-Phospho-D-glycerate <=> 3-Phospho-D-glycerate. Reaction R01518 (MLA2C4_10550, MLA2C4_13270, MLA2C4_16275, MLA2C4_19565, MLA2C4_25865, MLA2C4_26570), as in step 8 of module M00001.
Step 4: 3-Phospho-D-glycerate <=> 3-Phospho-D-glyceroyl phosphate. Reaction R01512 (pgk), as in step 7 of module M00001.
Step 5: 3-Phospho-D-glyceroyl phosphate <=> D-Glyceraldehyde 3-phosphate. Reaction R01061 (MLA2C4_26585, MLA2C4_23810), as in step 6 of module M00001. Alternatively: Reaction R01063 (MLA2C4_23810), as in step 6 of module M00001.
Step 6: D-Glyceraldehyde 3-phosphate <=> Glycerone phosphate. Reaction R01015 (MLA2C4_26575), as in step 5 of module M00001.
Step 7: Glycerone phosphate + D-Glyceraldehyde 3-phosphate <=> D-Fructose 1,6-bisphosphate. Reaction R01068 (MLA2C4_27625), as in step 4 of module M00001.
Step 8: D-Fructose 1,6-bisphosphate => D-Fructose 6-phosphate. D-Fructose 1,6-bisphosphate + H2O <=> D-Fructose 6-phosphate + Orthophosphate (R00762, EC 3.1.3.11). Catalysed by fructose-1,6-bisphosphatase II: glpX (MLA2C4_25820), glpX (MLA2C4_27615).

[Pyruvate oxidation, pyruvate => acetyl-CoA (module M00307, complete in this genome)]
Step 1: Pyruvate + Thiamin diphosphate => 2-(alpha-Hydroxyethyl)thiamine diphosphate. Pyruvate + Thiamin diphosphate <=> 2-(alpha-Hydroxyethyl)thiamine diphosphate + CO2 (R00014, EC 1.2.4.1). Catalysed by pyruvate dehydrogenase E1 component subunit alpha: MLA2C4_20760; pyruvate dehydrogenase E1 component subunit beta: MLA2C4_20755.
Step 2: 2-(alpha-Hydroxyethyl)thiamine diphosphate + Enzyme N6-(lipoyl)lysine <=> [Dihydrolipoyllysine-residue acetyltransferase] S-acetyldihydrolipoyllysine + Thiamin diphosphate (R03270, EC 1.2.4.1). Catalysed by pyruvate dehydrogenase E1 component subunit alpha: MLA2C4_20760; pyruvate dehydrogenase E1 component subunit beta: MLA2C4_20755.
Step 3: [Dihydrolipoyllysine-residue acetyltransferase] S-acetyldihydrolipoyllysine <=> Acetyl-CoA + Enzyme N6-(dihydrolipoyl)lysine. Acetyl-CoA + Enzyme N6-(dihydrolipoyl)lysine <=> CoA + [Dihydrolipoyllysine-residue acetyltransferase] S-acetyldihydrolipoyllysine (R02569, EC 2.3.1.12). Catalysed by pyruvate dehydrogenase E2 component (dihydrolipoyllysine-residue acetyltransferase): MLA2C4_14690, MLA2C4_20750.
* Alternative to steps 1-3: Pyruvate => Acetyl-CoA. Pyruvate + CoA + NAD+ <=> Acetyl-CoA + CO2 + NADH + H+ (R00209, EC 1.2.1.104). Catalysed by pyruvate dehydrogenase E1 component subunit alpha: MLA2C4_20760; pyruvate dehydrogenase E1 component subunit beta: MLA2C4_20755; dihydrolipoyl dehydrogenase: lpdA (MLA2C4_14685), lpdA (MLA2C4_20745), lpdA (MLA2C4_21770); pyruvate dehydrogenase E2 component (dihydrolipoyllysine-residue acetyltransferase): MLA2C4_14690, MLA2C4_20750. Alternatively: 2 Reduced ferredoxin + Acetyl-CoA + CO2 + 2 H+ <=> 2 Oxidized ferredoxin + Pyruvate + CoA (R01196, EC 1.2.7.11). Catalysed by 2-oxoglutarate/2-oxoacid ferredoxin oxidoreductase subunit alpha: MLA2C4_19735; 2-oxoglutarate/2-oxoacid ferredoxin oxidoreductase subunit beta: MLA2C4_19730.
Step 4: Enzyme N6-(dihydrolipoyl)lysine <=> Enzyme N6-(lipoyl)lysine. Enzyme N6-(dihydrolipoyl)lysine + NAD+ <=> Enzyme N6-(lipoyl)lysine + NADH + H+ (R07618, EC 1.8.1.4). Catalysed by dihydrolipoyl dehydrogenase: lpdA.

[Further reactions]
* beta-D-Glucose => beta-D-Glucose 6-phosphate. ATP + beta-D-Glucose <=> ADP + beta-D-Glucose 6-phosphate (R01600, EC 2.7.1.2). Catalysed by glucokinase: MLA2C4_09310, MLA2C4_22285.
* alpha-D-Glucose 6-phosphate <=> beta-D-Glucose 6-phosphate (R02739, EC 5.3.1.9). Catalysed by glucose-6-phosphate isomerase: MLA2C4_25495.
* alpha-D-Glucose 6-phosphate <=> beta-D-Fructose 6-phosphate (R02740, EC 5.3.1.9). Catalysed by glucose-6-phosphate isomerase: MLA2C4_25495.
* D-Glyceraldehyde 3-phosphate => 3-Phospho-D-glycerate. D-Glyceraldehyde 3-phosphate + NADP+ + H2O <=> 3-Phospho-D-glycerate + NADPH + H+ (R01058, EC 1.2.1.9). Catalysed by glyceraldehyde-3-phosphate dehydrogenase (NADP+): MLA2C4_04635.
* Acetate => Acetyl-CoA. ATP + Acetate + CoA <=> AMP + Diphosphate + Acetyl-CoA (R00235, EC 6.2.1.1). Catalysed by acetyl-CoA synthetase: MLA2C4_13490, MLA2C4_24135, MLA2C4_24225.
* Acetaldehyde <=> Acetate. Acetaldehyde + NAD+ + H2O <=> Acetate + NADH + H+ (R00710, EC 1.2.1.3). Catalysed by aldehyde dehydrogenase (NAD+): MLA2C4_06835, MLA2C4_14975, MLA2C4_18450.
* (S)-Lactate <=> Pyruvate. (S)-Lactate + NAD+ <=> Pyruvate + NADH + H+ (R00703, EC 1.1.1.27). Catalysed by L-lactate dehydrogenase: MLA2C4_09770, MLA2C4_25340.
* Ethanol <=> Acetaldehyde. Ethanol + NAD+ <=> Acetaldehyde + NADH + H+ (R00754, EC 1.1.1.1). Catalysed by S-(hydroxymethyl)glutathione dehydrogenase / alcohol dehydrogenase: MLA2C4_16335; acetaldehyde dehydrogenase / alcohol dehydrogenase: MLA2C4_22805; alcohol dehydrogenase, propanol-preferring: MLA2C4_11330.
* D-Glucose 1-phosphate <=> alpha-D-Glucose 6-phosphate (R00959, EC 5.4.2.2). Catalysed by phosphoglucomutase: MLA2C4_25605.
* D-Glucose => alpha-D-Glucose 6-phosphate. Protein N(pi)-phospho-L-histidine + D-Glucose <=> Protein histidine + alpha-D-Glucose 6-phosphate (R02738, EC 2.7.1.199). Catalysed by sugar PTS system EIIA component: MLA2C4_27535; glucose PTS system EIICBA or EIICB component: MLA2C4_21180.
* Salicin => Salicin 6-phosphate. Protein N(pi)-phospho-L-histidine + Salicin <=> Protein histidine + Salicin 6-phosphate (R04394, EC 2.7.1.-). Catalysed by sugar PTS system EIIA component: MLA2C4_27535.
* Salicin 6-phosphate => beta-D-Glucose 6-phosphate. Salicin 6-phosphate + H2O <=> Salicyl alcohol + beta-D-Glucose 6-phosphate (R05134, EC 3.2.1.86). Catalysed by 6-phospho-beta-glucosidase: MLA2C4_26935; 6-phospho-beta-glucosidase: MLA2C4_05110, MLA2C4_19645.
* Arbutin => Arbutin 6-phosphate. Protein N(pi)-phospho-L-histidine + Arbutin <=> Protein histidine + Arbutin 6-phosphate (R05132, EC 2.7.1.-). Catalysed by sugar PTS system EIIA component: MLA2C4_27535.
* Arbutin 6-phosphate => beta-D-Glucose 6-phosphate. Arbutin 6-phosphate + H2O <=> Hydroquinone + beta-D-Glucose 6-phosphate (R05133, EC 3.2.1.86). Catalysed by 6-phospho-beta-glucosidase: MLA2C4_26935; 6-phospho-beta-glucosidase: MLA2C4_05110, MLA2C4_19645.

[Modules complete in this genome]
* Glycolysis, core module involving three-carbon compounds (M00002)
* Gluconeogenesis, oxaloacetate => fructose-6P (M00003)
* Glycolysis (Embden-Meyerhof pathway), glucose => pyruvate (M00001)
* Pyruvate oxidation, pyruvate => acetyl-CoA (M00307)
